MapMan bin: Solute transport > carrier-mediated transport > CDF superfamily > CaCA family > cation:calcium cation exchanger (CCX)
Species: Daucus carota
Database: MapMan bin assignment (PLAZA 5.0)
Identifier: 24.2.9.1.2
Parent bin: Solute transport > carrier-mediated transport > CDF superfamily > CaCA family

Genes assigned to this bin (5):
- DCAR_011941
- DCAR_010497
- DCAR_013488
- DCAR_029429
- DCAR_026419
